Gut microbiome atlas model msp_0902: Glycolysis / Gluconeogenesis
Organism: unclassified Oscillospiraceae (metagenomic species pangenome msp_0902)
13 reactions.
The model file names no subsystems; reactions are grouped by the subsystem or pathway that their identifiers have in BiGG, VMH, KEGG or MetaCyc, so a group may be only a fragment of its pathway.

- ATP + Oxaloacetate + H+ => ADP + CO2 + Phosphoenolpyruvate in the cytosol. ATP:oxaloacetate carboxy-lyase (transphosphorylating) (EC 4.1.1.49), no gene assigned.
- Glucose-1-phosphate <=> D-glucose-6-phosphate in the cytosol. alpha-D-Glucose 1-phosphate 1,6-phosphomutase (EC 5.4.2.2, 5.4.2.5), no gene assigned.
- D-glucose-6-phosphate <=> beta-D-Glucose 6-phosphate in the cytosol. alpha-D-Glucose 6-phosphate ketol-isomerase (EC 5.1.3.15, 5.3.1.9), no gene assigned.
- beta-D-Glucose 6-phosphate <=> D-fructose-6-phosphate in the cytosol. beta-D-Glucose 6-phosphate ketol-isomerase (EC 5.3.1.9), no gene assigned.
- Glyceraldehyde3-phosphate <=> Glycerone-phosphate in the cytosol. D-Glyceraldehyde-3-phosphate ketol-isomerase (EC 5.3.1.1), no gene assigned.
- NAD + Phosphate + Glyceraldehyde3-phosphate <=> NADH + 1,3-Bisphospho-D-glycerate in the cytosol. D-Glyceraldehyde-3-phosphate:NAD+ oxidoreductase(phosphorylating) (EC 1.2.1.12, 1.2.1.13, 1.2.1.59), no gene assigned.
- ADP + 1,3-Bisphospho-D-glycerate => ATP + H+ + 3-Phosphoglycerate in the cytosol. ATP:3-phospho-D-glycerate 1-phosphotransferase (EC 2.7.2.3), no gene assigned.
- 2-Phospho-D-glycerate <=> 3-Phosphoglycerate in the cytosol. 2-Phospho-D-glycerate 2,3-phosphomutase (EC 5.4.2.1, 5.4.2.4), no gene assigned.
- ATP + beta-D-Glucose => ADP + beta-D-Glucose 6-phosphate in the cytosol. ATP:D-glucose 6-phosphotransferase (EC 2.7.1.1, 2.7.1.2), no gene assigned.
- H2O + Arbutin-6P => Quinol + beta-D-Glucose 6-phosphate in the cytosol. Arbutin 6-phosphate glucohydrolase (EC 3.2.1.86), no gene assigned.
- H2O + Salicin-6P => beta-D-Glucose 6-phosphate + Saligenin in the cytosol. Salicin 6-phosphate glucohydrolase (EC 3.2.1.86), no gene assigned.
- CoA + Pyruvate + 2 Oxidizedferredoxin => CO2 + Acetyl-CoA + 2 H+ + 2 Reducedferredoxin in the cytosol. pyruvate:ferredoxin 2-oxidoreductase (CoA-acetylating) (EC 1.2.7.1), no gene assigned.
- Acetyl-CoA + Dihydrolipoamide <=> CoA + S-Acetyldihydrolipoamide in the cytosol. acetyl-CoA:enzyme N6-(dihydrolipoyl)lysine S-acetyltransferase (EC 2.3.1.12), no gene assigned.